Pathway: Terpenoid backbone biosynthesis - Pseudomonas marincola
KEGG pathway pmao00900
Organism: Pseudomonas marincola (Prokaryotes > Bacteria > other Gammaproteobacteria > Pseudomonas)
Projected from a reference pathway through KEGG orthologs, so not all of it need apply to this organism.
Class: Metabolism > Metabolism of terpenoids and polyketides

Terpenoids, also known as isoprenoids, are a large class of natural products consisting of isoprene (C5) units. There are two biosynthetic pathways, the mevalonate pathway and the non-mevalonate pathway or the MEP/DOXP pathway, for the terpenoid building blocks: isopentenyl diphosphate (IPP) and dimethylallyl diphosphate (DMAPP). The action of prenyltransferases then generates higher-order building blocks: geranyl diphosphate (GPP), farsenyl diphosphate (FPP), and geranylgeranyl diphosphate (GGPP), which are the precursors of monoterpenoids (C10), sesquiterpenoids (C15), and diterpenoids (C20), respectively. Condensation of these building blocks gives rise to the precursors of sterols (C30) and carotenoids (C40). The MEP/DOXP pathway is absent in higher animals and fungi, but in green plants the MEP/DOXP and mevalonate pathways co-exist in separate cellular compartments. The MEP/DOXP pathway, operating in the plastids, is responsible for the formation of essential oil monoterpenes and linalyl acetate, some sesquiterpenes, diterpenes, and carotenoids and phytol. The mevalonate pathway, operating in the cytosol, gives rise to triterpenes, sterols, and most sesquiterpenes.

## C5 isoprenoid biosynthesis, non-mevalonate pathway (module M00096, partly present)
(1) D-Glyceraldehyde 3-phosphate + Pyruvate <=> 1-Deoxy-D-xylulose 5-phosphate. Pyruvate + D-Glyceraldehyde 3-phosphate <=> 1-Deoxy-D-xylulose 5-phosphate + CO2 (R05636, EC 2.2.1.7). Catalysed by 1-deoxy-D-xylulose-5-phosphate synthase: dxs (PMYSY11_0773).
(2) 1-Deoxy-D-xylulose 5-phosphate => 2-C-Methyl-D-erythritol 4-phosphate. 2-C-Methyl-D-erythritol 4-phosphate + NADP+ <=> 1-Deoxy-D-xylulose 5-phosphate + NADPH + H+ (R05688, EC 1.1.1.267). Catalysed by 1-deoxy-D-xylulose-5-phosphate reductoisomerase: dxr (PMYSY11_3265).
(3) 2-C-Methyl-D-erythritol 4-phosphate => 4-(Cytidine 5'-diphospho)-2-C-methyl-D-erythritol. 2-C-Methyl-D-erythritol 4-phosphate + CTP <=> 4-(Cytidine 5'-diphospho)-2-C-methyl-D-erythritol + Diphosphate (R05633, EC 2.7.7.60). Catalysed by 2-C-methyl-D-erythritol 4-phosphate cytidylyltransferase: ispD (PMYSY11_3248).
(4) 4-(Cytidine 5'-diphospho)-2-C-methyl-D-erythritol => 2-Phospho-4-(cytidine 5'-diphospho)-2-C-methyl-D-erythritol. 4-(Cytidine 5'-diphospho)-2-C-methyl-D-erythritol + ATP <=> 2-Phospho-4-(cytidine 5'-diphospho)-2-C-methyl-D-erythritol + ADP (R05634, EC 2.7.1.148). Catalysed by 4-diphosphocytidyl-2-C-methyl-D-erythritol kinase: ispE (PMYSY11_0816).
(5) 2-Phospho-4-(cytidine 5'-diphospho)-2-C-methyl-D-erythritol => 2-C-Methyl-D-erythritol 2,4-cyclodiphosphate. 2-Phospho-4-(cytidine 5'-diphospho)-2-C-methyl-D-erythritol <=> 2-C-Methyl-D-erythritol 2,4-cyclodiphosphate + CMP (R05637, EC 4.6.1.12). Catalysed by 2-C-methyl-D-erythritol 2,4-cyclodiphosphate synthase: ispF (PMYSY11_3244).
(6) 2-C-Methyl-D-erythritol 2,4-cyclodiphosphate => 1-Hydroxy-2-methyl-2-butenyl 4-diphosphate. 2-C-Methyl-D-erythritol 2,4-cyclodiphosphate + 2 Reduced ferredoxin <=> 1-Hydroxy-2-methyl-2-butenyl 4-diphosphate + H2O + 2 Oxidized ferredoxin (R08689, EC 1.17.7.1). Catalysed by (E)-4-hydroxy-3-methylbut-2-enyl-diphosphate synthase: ispG (PMYSY11_1017). Alternatively: 1-Hydroxy-2-methyl-2-butenyl 4-diphosphate + H2O + Oxidized flavodoxin <=> 2-C-Methyl-D-erythritol 2,4-cyclodiphosphate + Reduced flavodoxin (R10859, EC 1.17.7.3). Catalysed by (E)-4-hydroxy-3-methylbut-2-enyl-diphosphate synthase: ispG.
(7) 1-Hydroxy-2-methyl-2-butenyl 4-diphosphate => Isopentenyl diphosphate. 1-Hydroxy-2-methyl-2-butenyl 4-diphosphate + 2 Reduced ferredoxin + 2 H+ <=> Isopentenyl diphosphate + 2 Oxidized ferredoxin + H2O (R05884, EC 1.17.7.4). Catalysed by 4-hydroxy-3-methylbut-2-en-1-yl diphosphate reductase: ispH (PMYSY11_3834).
(8) Isopentenyl diphosphate <=> Dimethylallyl diphosphate. Reaction R01123. No gene is listed for this step.

## C10-C20 isoprenoid biosynthesis, bacteria (module M00364, partly present)
(1) Dimethylallyl diphosphate + Isopentenyl diphosphate => Geranyl diphosphate. Dimethylallyl diphosphate + Isopentenyl diphosphate <=> Diphosphate + Geranyl diphosphate (R01658, EC 2.5.1.1). Catalysed by geranylgeranyl diphosphate synthase, type II: ispA (PMYSY11_0775).
(2) Geranyl diphosphate + Isopentenyl diphosphate => trans,trans-Farnesyl diphosphate. Geranyl diphosphate + Isopentenyl diphosphate <=> Diphosphate + trans,trans-Farnesyl diphosphate (R02003, EC 2.5.1.10). Catalysed by geranylgeranyl diphosphate synthase, type II: ispA.
(3) trans,trans-Farnesyl diphosphate + Isopentenyl diphosphate => Geranylgeranyl diphosphate. trans,trans-Farnesyl diphosphate + Isopentenyl diphosphate <=> Diphosphate + Geranylgeranyl diphosphate (R02061, EC 2.5.1.29). Catalysed by geranylgeranyl diphosphate synthase, type II: ispA.

## Further reactions
- Acetyl-CoA <=> Acetoacetyl-CoA. 2 Acetyl-CoA <=> CoA + Acetoacetyl-CoA (R00238, EC 2.3.1.9). Catalysed by acetyl-CoA C-acetyltransferase: thlA (PMYSY11_0837), yqeF (PMYSY11_2209), atoB (PMYSY11_2254), PMYSY11_2646, yqeF (PMYSY11_3653).
- trans-Anhydromevalonate 5-phosphate => Isopentenyl phosphate. trans-Anhydromevalonate 5-phosphate <=> Isopentenyl phosphate + CO2 (R12895, EC 4.1.1.126). Catalysed by flavin prenyltransferase: ubiX (PMYSY11_3555).
- 1-Hydroxy-2-methyl-2-butenyl 4-diphosphate => Dimethylallyl diphosphate. Dimethylallyl diphosphate + 2 Oxidized ferredoxin + H2O <=> 1-Hydroxy-2-methyl-2-butenyl 4-diphosphate + 2 Reduced ferredoxin + 2 H+ (R08210, EC 1.17.7.4). Catalysed by 4-hydroxy-3-methylbut-2-en-1-yl diphosphate reductase: ispH.
- trans,trans-Farnesyl diphosphate => di-trans,poly-cis-Undecaprenyl diphosphate. trans,trans-Farnesyl diphosphate + 8 Isopentenyl diphosphate <=> di-trans,poly-cis-Undecaprenyl diphosphate + 8 Diphosphate (R06447, EC 2.5.1.31). Catalysed by undecaprenyl diphosphate synthase: ispU (PMYSY11_3267).
- trans,trans-Farnesyl diphosphate => all-trans-Octaprenyl diphosphate. trans,trans-Farnesyl diphosphate + 5 Isopentenyl diphosphate <=> all-trans-Octaprenyl diphosphate + 5 Diphosphate (R09248, EC 2.5.1.90). Catalysed by octaprenyl-diphosphate synthase: ispB (PMYSY11_3846).

## Compounds on the reference map, across all species
Pyruvate; Acetyl-CoA; D-Glyceraldehyde 3-phosphate; Isopentenyl diphosphate; Dimethylallyl diphosphate; Acetoacetyl-CoA; Geranyl diphosphate; Geranylgeranyl diphosphate; (S)-3-Hydroxy-3-methylglutaryl-CoA; (R)-Mevalonate; trans,trans-Farnesyl diphosphate; (R)-5-Phosphomevalonate; (2E,6E)-Farnesol; (R)-5-Diphosphomevalonate; all-trans-Hexaprenyl diphosphate; cis-1,4-Polyisoprene; 2-trans,6-trans-Farnesal; all-trans-Nonaprenyl diphosphate; all-trans-Octaprenyl diphosphate; all-trans-Heptaprenyl diphosphate; Protein C-terminal S-farnesyl-L-cysteine; di-trans,poly-cis-Undecaprenyl diphosphate; Protein C-terminal S-farnesyl-L-cysteine methyl ester; Phytyl diphosphate; ditrans,polycis-Polyprenyl diphosphate; Polyprenol; 2-C-Methyl-D-erythritol 4-phosphate; 4-(Cytidine 5'-diphospho)-2-C-methyl-D-erythritol; 2-Phospho-4-(cytidine 5'-diphospho)-2-C-methyl-D-erythritol; 1-Deoxy-D-xylulose 5-phosphate; 2-C-Methyl-D-erythritol 2,4-cyclodiphosphate; 1-Hydroxy-2-methyl-2-butenyl 4-diphosphate; Isoprene; 2-cis,6-trans-Farnesyl diphosphate; all-trans-Decaprenyl diphosphate; trans,octacis-Decaprenyl diphosphate; Farnesylcysteine; 2-cis,6-cis-Farnesyl diphosphate; tritrans,heptacis-Undecaprenyl diphosphate; trans,polycis-Polyprenyl diphosphate; S-Farnesyl protein; trans,trans-Farnesyl phosphate; Isopentenyl phosphate; (R)-Mevalonate 3-phosphate; (R)-Mevalonate 3,5-bisphosphate; trans-Anhydromevalonate 5-phosphate

## Related pathways
- Glycolysis / Gluconeogenesis; Ubiquinone and other terpenoid-quinone biosynthesis; Cysteine and methionine metabolism
